CTP biosynthesis via de novo pathway in Paenibacillus tyrphae

Class: Pyrimidine metabolism. Proteins placed by automatic annotation (unreviewed entries).

Sub-pathway: UDP from UMP (UMPK route)
Step 1 of 1: UMP kinase (EC 2.7.4.22). Genes: pyrH (ET33_19940, A0A081P9Z4)
  UMP + ATP = UDP + ADP [RHEA:24400]

Sub-pathway: CTP from UDP
Step 2 of 2: CTP synthase (glutamine hydrolyzing) (EC 6.3.4.2). Genes: pyrG (ET33_16205, A0A081NYY3)
  UTP + L-glutamine + ATP + H2O = CTP + L-glutamate + ADP + phosphate + 2 H(+) [RHEA:26426]
  L-glutamine + H2O = L-glutamate + NH4(+) [RHEA:15889]
  UTP + NH4(+) + ATP = CTP + ADP + phosphate + 2 H(+) [RHEA:16597]
